Fatty acid beta-oxidation in Flavivirga eckloniae

Class: Lipid metabolism. Proteins placed by automatic annotation (unreviewed entries).

Member: 3-hydroxyacyl-CoA dehydrogenase (EC 1.1.1.35). Genes: C1H87_19425 (A0A2K9PW63)
  a (3S)-3-hydroxyacyl-CoA + NAD(+) = a 3-oxoacyl-CoA + NADH + H(+) [RHEA:22432]
